Cytoskeleton organisation > nuclear dynamics > nuclear movement > SUN-WIP cytoskeleton-nucleoskeleton-linker complex > inner nuclear envelope component Cter-SUN
Sequoiadendron giganteum, MapMan bin assignment (PLAZA 5.0)

Identifier: 20.4.2.1.1
Parent bin: Cytoskeleton organisation > nuclear dynamics > nuclear movement > SUN-WIP cytoskeleton-nucleoskeleton-linker complex

Genes assigned to this bin (2):
- SEGI_23640
- SEGI_05544
